MapMan bin: Phytohormone action > brassinosteroid > conjugation and degradation > brassinosteroid hydroxylase (CYP72B)
Species: Zea mays
Database: MapMan bin assignment (PLAZA 5.0)
Identifier: 11.3.3.2
Parent bin: Phytohormone action > brassinosteroid > conjugation and degradation

Genes assigned to this bin (2):
- LOC100286851 (uncharacterized LOC100286851)
- LOC103626790 (cytochrome P450 734A2)
